DNA replication in Actinomadura montaniterrae

Class: Genetic information processing. Proteins placed by automatic annotation (unreviewed entries).

Member: ribonucleoside-diphosphate reductase (EC 1.17.4.1). Genes: F9B16_14005 (A0A6L3VVJ9), F9B16_14000 (A0A6L3VX48)
  a 2'-deoxyribonucleoside 5'-diphosphate + [thioredoxin]-disulfide + H2O = a ribonucleoside 5'-diphosphate + [thioredoxin]-dithiol [RHEA:23252]
